A KEGG organism pathway
Organism: Bacteroides finegoldii (Prokaryotes > Bacteria > Bacteroidota > Bacteroides)
Derived from the reference map by orthology, which does not show that the pathway is active here.
Only part of this genome's gene assignments is listed here.

## Reactions
* L-Glutamate => L-Glutamyl 5-phosphate. ATP + L-Glutamate <=> ADP + L-Glutamyl 5-phosphate (R00239, EC 2.7.2.11). Catalysed by glutamate 5-kinase: proB (BFINE_03340).
* L-Glutamyl 5-phosphate => L-Glutamate 5-semialdehyde. L-Glutamate 5-semialdehyde + Orthophosphate + NADP+ <=> L-Glutamyl 5-phosphate + NADPH + H+ (R03313, EC 1.2.1.41). Catalysed by glutamate-5-semialdehyde dehydrogenase: proA (BFINE_03350).

This pathway is Carbapenem biosynthesis - Bacteroides finegoldii.
KEGG pathway bfin00332
Class: Metabolism > Biosynthesis of other secondary metabolites
